A KEGG organism pathway
Organism: Enterococcus montenegrensis (Prokaryotes > Bacteria > Bacilli > Enterococcus)
Genes are placed on KEGG's reference pathway by orthology. The organism may not use every step.
Only part of this genome's gene assignments is listed here.

## Reactions
L-Glutamate => L-Glutamyl 5-phosphate. ATP + L-Glutamate <=> ADP + L-Glutamyl 5-phosphate (R00239, EC 2.7.2.11). Catalysed by glutamate 5-kinase: proB (P3T75_12970).
L-Glutamyl 5-phosphate => L-Glutamate 5-semialdehyde. L-Glutamate 5-semialdehyde + Orthophosphate + NADP+ <=> L-Glutamyl 5-phosphate + NADPH + H+ (R03313, EC 1.2.1.41). Catalysed by glutamate-5-semialdehyde dehydrogenase: P3T75_12975.

This pathway is Carbapenem biosynthesis - Enterococcus montenegrensis.
KEGG pathway ems00332
Class: Metabolism > Biosynthesis of other secondary metabolites
